Organism: Aerosticca soli. Proteins placed by automatic annotation (unreviewed entries).

Sub-pathway: menaquinol from 1,4-dihydroxy-2-naphthoate
Step 2 of 2: demethylmenaquinone methyltransferase (EC 2.1.1.163); 2-methoxy-6-polyprenyl-1,4-benzoquinol methylase (EC 2.1.1.201). Genes: ubiE (ALSL_2556, A0A2Z6E7Q8)
  a 2-demethylmenaquinol + S-adenosyl-L-methionine = a menaquinol + S-adenosyl-L-homocysteine + H(+) [RHEA:42640]
  a 2-methoxy-6-(all-trans-polyprenyl)benzene-1,4-diol + S-adenosyl-L-methionine = a 5-methoxy-2-methyl-3-(all-trans-polyprenyl)benzene-1,4-diol + S-adenosyl-L-homocysteine + H(+) [RHEA:28286]

Pathway: menaquinone biosynthesis (quinol/quinone metabolism) in Aerosticca soli.
